# Photosynthesis > photophosphorylation > photosystem I > LHC-I complex > component LHCa2

Organism: Asparagus officinalis
Source: MapMan bin assignment (PLAZA 5.0)

Genes assigned to this bin (1):
- evm.TU.AsparagusV1_02.1061.V1.1

Identifier: 1.1.4.1.2
Parent bin: Photosynthesis > photophosphorylation > photosystem I > LHC-I complex
